# Ascorbate and aldarate metabolism - Streptomyces subrutilus
KEGG pathway ssub00053
Organism: Streptomyces subrutilus (Prokaryotes > Bacteria > Actinomycetota > Streptomyces)
The steps and any description are KEGG's general ones. This genome's genes are matched to them by orthology.
Class: Metabolism > Carbohydrate metabolism

[Reactions]
* UDP-glucose => UDP-glucuronate. UDP-glucose + H2O + 2 NAD+ <=> UDP-glucuronate + 2 NADH + 2 H+ (R00286, EC 1.1.1.22). Catalysed by UDPglucose 6-dehydrogenase: CP968_20230.
* D-Glucuronolactone <=> D-Glucarate. D-Glucuronolactone + NAD+ + 2 H2O <=> D-Glucarate + NADH + H+ (R02957, EC 1.2.1.3). Catalysed by aldehyde dehydrogenase (NAD+): CP968_02960, CP968_13080, CP968_15310, CP968_23155, CP968_26075, CP968_27935, CP968_32190.
* 2,5-Dioxopentanoate <=> 2-Oxoglutarate. 2,5-Dioxopentanoate + NADP+ + H2O <=> 2-Oxoglutarate + NADPH + H+ (R00264, EC 1.2.1.3). Catalysed by aldehyde dehydrogenase (NAD+): CP968_02960, CP968_13080, CP968_15310, CP968_23155, CP968_26075, CP968_27935, CP968_32190.
